Prephenate biosynthesis in Desulfopila aestuarii DSM 18488

Class: Metabolic intermediate biosynthesis. Proteins placed by automatic annotation (unreviewed entries).

Sub-pathway: prephenate from chorismate
Step 1 of 1: chorismate mutase (EC 5.4.99.5); prephenate dehydratase (EC 4.2.1.51). Genes: SAMN02745220_01088 (A0A1M7Y146)
  chorismate = prephenate [RHEA:13897]
  prephenate + H(+) = 3-phenylpyruvate + CO2 + H2O [RHEA:21648]
